CTP biosynthesis via de novo pathway in Suhomyces tanzawaensis NRRL Y-17324

Class: Pyrimidine metabolism. Proteins placed by automatic annotation (unreviewed entries).

Sub-pathway: CTP from UDP
Step 2 of 2: CTP synthase (glutamine hydrolyzing) (EC 6.3.4.2). Genes: CANTADRAFT_22652 (A0A1E4SGY9)
  UTP + L-glutamine + ATP + H2O = CTP + L-glutamate + ADP + phosphate + 2 H(+) [RHEA:26426]
